EMBL GEMs Xenorhabdus nematophila AN6 1: Valine, leucine, and isoleucine metabolism
Organism: Xenorhabdus nematophila AN6 1
16 reactions and 15 genes.
The model file names no subsystems; reactions are grouped by the subsystem or pathway that their identifiers have in BiGG, VMH, KEGG or MetaCyc, so a group may be only a fragment of its pathway.

1. Dihydroxy-acid dehydratase (2,3-dihydroxy-3-methylbutanoate), EC 4.2.1.9
   (R)-2,3-Dihydroxy-3-methylbutanoate -> 3-Methyl-2-oxobutanoate + H2O  (cytosol)
   Genes: WP_010845338.1

2. 2-isopropylmalate synthase, EC 2.3.3.13
   3-Methyl-2-oxobutanoate + Acetyl-CoA + H2O -> 3-Carboxy-3-hydroxy-4-methylpentanoate + Coenzyme A + H+  (cytosol)
   Genes: WP_013183630.1

3. 2-isopropylmalate hydratase, EC 4.2.1.33
   2-Isopropylmaleate + H2O <-> 3-Carboxy-3-hydroxy-4-methylpentanoate  (cytosol)

4. Valine transaminase, EC 2.6.1.6
   2-Oxoglutarate + L-Valine <-> 3-Methyl-2-oxobutanoate + L-Glutamate  (cytosol)
   Genes: WP_010845339.1

5. Valine-pyruvate aminotransferase, EC 2.6.1.66
   3-Methyl-2-oxobutanoate + L-Alanine -> Pyruvate + L-Valine  (cytosol)
   Genes: WP_010848280.1 or WP_013185692.1

6. 2-aceto-2-hydroxybutanoate synthase, EC 2.2.1.6
   2-Oxobutanoate + H+ + Pyruvate -> (S)-2-Aceto-2-hydroxybutanoate + CO2  (cytosol)
   Genes: WP_010845570.1 and WP_010845571.1

7. Ketol-acid reductoisomerase (2-Acetolactate), EC 1.1.1.86
   (S)-2-Aceto-2-hydroxybutanoate + H+ + Nicotinamide adenine dinucleotide phosphate - reduced <-> (R)-2,3-Dihydroxy-3-methylpentanoate + Nicotinamide adenine dinucleotide phosphate  (cytosol)
   Genes: WP_013183245.1

8. Dihydroxy-acid dehydratase (2,3-dihydroxy-3-methylpentanoate), EC 4.2.1.9
   (R)-2,3-Dihydroxy-3-methylpentanoate -> (S)-3-Methyl-2-oxopentanoate + H2O  (cytosol)
   Genes: WP_010845338.1

9. Isoleucine transaminase, EC 2.6.1.42
   2-Oxoglutarate + L-Isoleucine <-> (S)-3-Methyl-2-oxopentanoate + L-Glutamate  (cytosol)
   Genes: WP_010845339.1

10. Leucine transaminase (irreversible), EC 2.6.1.67
   4-Methyl-2-oxopentanoate + L-Glutamate -> 2-Oxoglutarate + L-Leucine  (cytosol)
   Genes: WP_010845339.1 or WP_013185364.1

11. Acetolactate synthase, EC 2.2.1.6
   H+ + 2 Pyruvate -> (S)-2-Acetolactate + CO2  (cytosol)
   Genes: (WP_010845340.1 and WP_013183240.1) or (WP_010845570.1 and WP_010845571.1)

12. Ketol-acid reductoisomerase (2,3-dihydroxy-3-methylbutanoate), EC 1.1.1.86
   (R)-2,3-Dihydroxy-3-methylbutanoate + Nicotinamide adenine dinucleotide phosphate <-> (S)-2-Acetolactate + H+ + Nicotinamide adenine dinucleotide phosphate - reduced  (cytosol)
   Genes: WP_013183245.1

13. 3-isopropylmalate dehydrogenase, EC 1.1.1.85
   3-Carboxy-2-hydroxy-4-methylpentanoate + Nicotinamide adenine dinucleotide -> 3-Carboxy-4-methyl-2-oxopentanoate + H+ + Nicotinamide adenine dinucleotide - reduced  (cytosol)
   Genes: WP_013183629.1

14. 2-Oxo-4-methyl-3-carboxypentanoate decarboxylation, EC 1.1.1.85
   3-Carboxy-4-methyl-2-oxopentanoate + H+ -> 4-Methyl-2-oxopentanoate + CO2  (cytosol)
   Genes: WP_013183629.1 (can also be spontaneous)

15. 3-isopropylmalate dehydratase, EC 4.2.1.33
   3-Carboxy-2-hydroxy-4-methylpentanoate <-> 2-Isopropylmaleate + H2O  (cytosol)

16. L-threonine deaminase, EC 4.3.1.19
   L-Threonine -> 2-Oxobutanoate + Ammonium  (cytosol)
   Genes: WP_010847376.1 or WP_013183241.1 or WP_013183736.1

Genes: WP_010845570.1, WP_010845571.1, WP_010845340.1, WP_013183240.1, WP_010845338.1, WP_010845339.1, WP_013183629.1, WP_013183630.1, WP_013183245.1, WP_013185364.1, WP_010847376.1, WP_013183241.1, WP_013183736.1, WP_010848280.1, WP_013185692.1